A KEGG organism pathway
Organism: Micrococcus sp. KBS0714 (Prokaryotes > Bacteria > Actinomycetota > Micrococcus)
Genes are placed on KEGG's reference pathway by orthology. The organism may not use every step.

[Reactions]
* Selenate => Adenylyl selenate. ATP + Selenate <=> Diphosphate + Adenylyl selenate (R04929, EC 2.7.7.4). Catalysed by sulfate adenylyltransferase subunit 1: B1A86_00004935; sulfate adenylyltransferase subunit 2: cysD (B1A86_00004930).
* Se-Methyl-L-selenocysteine => Methaneselenol. Se-Methyl-L-selenocysteine + H2O <=> Pyruvate + Ammonia + Methaneselenol (R09366, EC 4.4.1.1). Catalysed by cystathionine gamma-lyase: B1A86_00011155.
* L-Selenocysteine => L-Selenocystathionine. O-Phosphorylhomoserine + L-Selenocysteine <=> L-Selenocystathionine + Orthophosphate (R04944, EC 2.5.1.48). Catalysed by cystathionine gamma-synthase: B1A86_00008780, B1A86_00010385.
* Selenohomocysteine => L-Selenomethionine. Selenohomocysteine + 5-Methyltetrahydropteroyltri-L-glutamate <=> L-Selenomethionine + Tetrahydropteroyltri-L-glutamate (R09365, EC 2.1.1.14). Catalysed by 5-methyltetrahydropteroyltriglutamate--homocysteine methyltransferase: B1A86_00010375.
* L-Selenomethionine => Methaneselenol. L-Selenomethionine + H2O <=> Methaneselenol + Ammonia + 2-Oxobutanoate (R04770, EC 4.4.1.1). Catalysed by cystathionine gamma-lyase: B1A86_00011155.
* L-Selenomethionine => Selenomethionyl-tRNA(Met). ATP + L-Selenomethionine + tRNA(Met) <=> AMP + Diphosphate + Selenomethionyl-tRNA(Met) (R04773, EC 6.1.1.10). Catalysed by methionyl-tRNA synthetase: B1A86_00004220.
* L-Selenocysteine => L-Selenocystathionine. O-Succinyl-L-homoserine + L-Selenocysteine <=> L-Selenocystathionine + Succinate (R04946, EC 2.5.1.48). Catalysed by cystathionine gamma-synthase: B1A86_00008780, B1A86_00010385.
* Selenite => Hydrogen selenide. Hydrogen selenide + 3 NADP+ + 3 H2O <=> Selenite + 3 NADPH + 5 H+ (R03596, EC 1.8.1.9). Catalysed by thioredoxin reductase (NADPH): trxB (B1A86_00011485).
* Methylselenic acid => Methaneselenol. 2 NADPH + 2 H+ + Methylselenic acid <=> 2 NADP+ + 2 H2O + Methaneselenol (R09372, EC 1.8.1.9). Catalysed by thioredoxin reductase (NADPH): trxB.

Name of this pathway: Selenocompound metabolism - Micrococcus sp. KBS0714
KEGG pathway mick00450
Class: Metabolism > Metabolism of other amino acids
